# Aminobenzoate degradation - Amycolatopsis roodepoortensis
KEGG pathway aroo00627
Organism: Amycolatopsis roodepoortensis (Prokaryotes > Bacteria > Actinomycetota > Amycolatopsis)
Projected from a reference pathway through KEGG orthologs, so not all of it need apply to this organism.
Class: Metabolism > Xenobiotics biodegradation and metabolism

Reactions
Anthraniloyl-CoA => 2-Amino-5-oxocyclohex-1-enecarbonyl-CoA. Anthraniloyl-CoA + Oxygen + 2 NADH + 2 H+ <=> 2-Amino-5-oxocyclohex-1-enecarbonyl-CoA + H2O + 2 NAD+ (R03998, EC 1.14.13.40). Catalysed by anthraniloyl-CoA monooxygenase: NQK81_29800.
Anthraniloyl-CoA => 2-Amino-5-oxocyclohex-1-enecarbonyl-CoA. Anthraniloyl-CoA + Oxygen + 2 NADPH + 2 H+ <=> 2-Amino-5-oxocyclohex-1-enecarbonyl-CoA + H2O + 2 NADP+ (R03999, EC 1.14.13.40). Catalysed by anthraniloyl-CoA monooxygenase: NQK81_29800.
Benzoyl phosphate => Benzoate. Benzoyl phosphate + H2O <=> Benzoate + Orthophosphate (R01421, EC 3.6.1.7). Catalysed by acylphosphatase: NQK81_36815.
4-Hydroxybenzaldehyde => 4-Hydroxybenzoate. 4-Hydroxybenzaldehyde + NAD+ + H2O <=> 4-Hydroxybenzoate + NADH + H+ (R01293, EC 1.2.1.28). Catalysed by benzaldehyde dehydrogenase (NAD): NQK81_18275.
4-Hydroxyphenylglyoxylate => 4-Hydroxybenzaldehyde. 4-Hydroxyphenylglyoxylate <=> 4-Hydroxybenzaldehyde + CO2 (R02672, EC 4.1.1.7). Catalysed by benzoylformate decarboxylase: mdlC (NQK81_28980).
alpha-Oxo-benzeneacetic acid => Benzaldehyde. alpha-Oxo-benzeneacetic acid <=> Benzaldehyde + CO2 (R01764, EC 4.1.1.7). Catalysed by benzoylformate decarboxylase: mdlC.
Benzaldehyde => Benzoate. Benzaldehyde + NAD+ + H2O <=> Benzoate + NADH + H+ (R01419, EC 1.2.1.28). Catalysed by benzaldehyde dehydrogenase (NAD): NQK81_18275.
Crotonoyl-CoA => (S)-3-Hydroxybutanoyl-CoA. (S)-3-Hydroxybutanoyl-CoA <=> Crotonoyl-CoA + H2O (R03026, EC 4.2.1.17). Catalysed by enoyl-CoA hydratase: NQK81_20080, NQK81_34165.
Thiobenzamide => Thiobenzamide S-oxide. Thiobenzamide + Oxygen + NADPH + H+ <=> Thiobenzamide S-oxide + NADP+ + H2O (R07836, EC 1.14.13.-). Catalysed by monooxygenase: NQK81_11780.
Thiobenzamide S-oxide => Thiobenzamide S,S-dioxide. Thiobenzamide S-oxide + NADPH + H+ + Oxygen <=> Thiobenzamide S,S-dioxide + NADP+ + H2O (R07837, EC 1.14.13.-). Catalysed by monooxygenase: NQK81_11780.
Benzamide => Benzoate. Benzamide + H2O <=> Benzoate + Ammonia (R05590, EC 3.5.1.4). Catalysed by amidase: NQK81_07005, NQK81_13535, NQK81_16815, NQK81_20695, NQK81_31330, NQK81_41935, NQK81_45005.

Compounds on the reference map, across all species
Catechol; Anthranilate; Phenol; 4-Hydroxybenzoate; Benzoate; 2,3-Dihydroxybenzoate; 3,4-Dihydroxybenzoate; Benzaldehyde; Aniline; p-Benzoquinone; Benzoyl-CoA; Hydroquinone; 4-Aminobenzoate; 3-Hydroxyanthranilate; 4-Hydroxybenzaldehyde; 4-Hydroxy-3-methoxy-benzaldehyde; 4-Nitrophenol; Crotonoyl-CoA; 1,2,3-Trihydroxybenzene; (S)-3-Hydroxybutanoyl-CoA; Gallate; o-Methoxyphenol; (R)-Mandelate; (S)-Mandelate; 2-Aminophenol; alpha-Oxo-benzeneacetic acid; Phloroglucinol; 2-Maleylacetate; 4-Nitrocatechol; Anthraniloyl-CoA; 4-Hydroxyaniline; Hydroxylaminobenzene; Phenolic phosphate; Benzene-1,2,4-triol; 4-Hydroxybenzoyl-CoA; (S)-4-Hydroxymandelate; 4-Nitrophenyl phosphate; 4-Hydroxyphenylglyoxylate; 2-Pyrone-4,6-dicarboxylate; 2-Aminomuconate semialdehyde; (1E)-4-Oxobut-1-ene-1,2,4-tricarboxylate; 4-Carboxy-2-hydroxymuconate semialdehyde; 2-Amino-5-oxocyclohex-1-enecarbonyl-CoA; 3-O-Methylgallate; Benzoyl phosphate; Vanillyl alcohol; 4-Aminobenzenesulfonate; Terephthalate; Parathion; Aminoparathion; Paraoxon; Diethylthiophosphoric acid; Diethylphosphoric acid; Vanillate; 4-Carboxy-4'-sulfoazobenzene; 4-Sulfocatechol; 3-Sulfomuconate; 4-Sulfolactone; Dihydrophloroglucinol; Nitrobenzene; Nitrosobenzene; 2-Hydroxy-1,4-benzoquinone; (R)-Mandelamide; 1,4-Cyclohexanedione; Benzonitrile; Benzamide; Syringic acid; 3-Nitrophenol; 3-Hydroxyaminophenol; Aminohydroquinone; Phenylboronic acid; o-Nitrobenzoate; o-Hydroxylaminobenzoate; Cyclopropanecarboxylate; Cyclopropanecarboxyl-CoA; 3-Hydroxy-5-oxohexanoate; 3-Hydroxy-5-oxohexanoyl-CoA; Thiobenzamide; Thiobenzamide S-oxide; Thiobenzamide S,S-dioxide; 5-Carboxyvanillic acid; 4-Carboxy-2-hydroxy-6-methoxy-6-oxohexa-2,4-dienoate; 5,5'-Dehydrodivanillate; 2,2',3-Trihydroxy-3'-methoxy-5,5'-dicarboxybiphenyl; 4-[2-(5-Carboxy-2-hydroxy-3-methoxyphenyl)-2-oxoethylidene]-2-hydroxy-2-pentenedioate; 4-Aminocatechol

Related pathways
Benzoate degradation; Tryptophan metabolism
